Histidine biosynthesis in Mycoplasmopsis pulmonis NCTC10139

Genome GCF_900660575.1 (Mycoplasmota); 1 of 11 orthologous groups present.

- PrsA, Phosphoribosylpyrophosphate synthetase (COG0462; EC 2.7.6.1): EXC36_RS00500 (WP_010924931.1, 321 aa)
  D-ribose 5-phosphate + ATP = 5-phospho-alpha-D-ribose 1-diphosphate + AMP + H(+)
Not found in this genome: HisG (COG0040), HisI2 (COG0140), HisI1 (COG0139), HisA (COG0106), HisF (COG0107), HisH (COG0118), HisB2 (COG0131), HisB1/GmhB (COG0241), HIS2 (COG1387), HisD (COG0141)
